A KEGG organism pathway
Organism: Ensifer canadensis (Prokaryotes > Bacteria > Alphaproteobacteria > Ensifer)
Derived from the reference map by orthology, which does not show that the pathway is active here.

## Reaction sequence 1
1. Glycerone phosphate <=> D-Glyceraldehyde 3-phosphate. D-Glyceraldehyde 3-phosphate <=> Glycerone phosphate (R01015, EC 5.3.1.1). Catalysed by triosephosphate isomerase (TIM): tpiA (J3R84_05915).
2. D-Glyceraldehyde 3-phosphate <=> 3-Phospho-D-glyceroyl phosphate. D-Glyceraldehyde 3-phosphate + Orthophosphate + NAD+ <=> 3-Phospho-D-glyceroyl phosphate + NADH + H+ (R01061, EC 1.2.1.12). Catalysed by glyceraldehyde 3-phosphate dehydrogenase (phosphorylating): gap (J3R84_14830).
3. 3-Phospho-D-glyceroyl phosphate <=> 3-Phospho-D-glycerate. ATP + 3-Phospho-D-glycerate <=> ADP + 3-Phospho-D-glyceroyl phosphate (R01512, EC 2.7.2.3). Catalysed by phosphoglycerate kinase: J3R84_14840.
4. 3-Phospho-D-glycerate <=> 2-Phospho-D-glycerate. 2-Phospho-D-glycerate <=> 3-Phospho-D-glycerate (R01518, EC 5.4.2.11). Catalysed by 2,3-bisphosphoglycerate-dependent phosphoglycerate mutase: J3R84_18275.
5. 2-Phospho-D-glycerate <=> Phosphoenolpyruvate. 2-Phospho-D-glycerate <=> Phosphoenolpyruvate + H2O (R00658, EC 4.2.1.11). Catalysed by enolase 1/2/3: eno (J3R84_05965).
6. Phosphoenolpyruvate => Pyruvate. ATP + Pyruvate <=> ADP + Phosphoenolpyruvate (R00200, EC 2.7.1.40). Catalysed by pyruvate kinase: pyk (J3R84_15010).

## Reaction sequence 2
1. Pyruvate + Thiamin diphosphate => 2-(alpha-Hydroxyethyl)thiamine diphosphate. Pyruvate + Thiamin diphosphate <=> 2-(alpha-Hydroxyethyl)thiamine diphosphate + CO2 (R00014, EC 1.2.4.1). Catalysed by pyruvate dehydrogenase E1 component subunit alpha: pdhA (J3R84_05975); pyruvate dehydrogenase E1 component subunit beta: J3R84_05980; pyruvate dehydrogenase E1 component: J3R84_21455.
2. 2-(alpha-Hydroxyethyl)thiamine diphosphate + Enzyme N6-(lipoyl)lysine <=> [Dihydrolipoyllysine-residue acetyltransferase] S-acetyldihydrolipoyllysine + Thiamin diphosphate (R03270, EC 1.2.4.1). Catalysed by pyruvate dehydrogenase E1 component subunit alpha: pdhA; pyruvate dehydrogenase E1 component subunit beta: J3R84_05980; pyruvate dehydrogenase E1 component: J3R84_21455.
3. [Dihydrolipoyllysine-residue acetyltransferase] S-acetyldihydrolipoyllysine <=> Acetyl-CoA + Enzyme N6-(dihydrolipoyl)lysine. Acetyl-CoA + Enzyme N6-(dihydrolipoyl)lysine <=> CoA + [Dihydrolipoyllysine-residue acetyltransferase] S-acetyldihydrolipoyllysine (R02569, EC 2.3.1.12). Catalysed by pyruvate dehydrogenase E2 component (dihydrolipoyllysine-residue acetyltransferase): J3R84_05985.
Alternative to steps 1-3: Pyruvate => Acetyl-CoA. Pyruvate + CoA + NAD+ <=> Acetyl-CoA + CO2 + NADH + H+ (R00209, EC 1.2.1.104). Catalysed by pyruvate dehydrogenase E1 component subunit alpha: pdhA; pyruvate dehydrogenase E1 component subunit beta: J3R84_05980; pyruvate dehydrogenase E1 component: J3R84_21455; dihydrolipoyl dehydrogenase: lpdA (J3R84_06000), lpdA (J3R84_15805), lpdA (J3R84_16515), lpdA (J3R84_37550); pyruvate dehydrogenase E2 component (dihydrolipoyllysine-residue acetyltransferase): J3R84_05985.
4. Enzyme N6-(dihydrolipoyl)lysine <=> Enzyme N6-(lipoyl)lysine. Enzyme N6-(dihydrolipoyl)lysine + NAD+ <=> Enzyme N6-(lipoyl)lysine + NADH + H+ (R07618, EC 1.8.1.4). Catalysed by dihydrolipoyl dehydrogenase: lpdA.

## Reaction sequence 3 (genes listed for only part of it)
1. alpha-D-Glucose => alpha-D-Glucose 6-phosphate. ATP + alpha-D-Glucose <=> ADP + alpha-D-Glucose 6-phosphate (R01786, EC 2.7.1.2). Catalysed by glucokinase: J3R84_18260; glucokinase: J3R84_22080.
2. alpha-D-Glucose 6-phosphate <=> D-Fructose 6-phosphate (R13199, EC 5.3.1.9). Catalysed by glucose-6-phosphate isomerase: pgi (J3R84_00595).
3. D-Fructose 6-phosphate => D-Fructose 1,6-bisphosphate. Reaction R00756 or R05805. No gene is listed for this step.
4. D-Fructose 1,6-bisphosphate <=> Glycerone phosphate + D-Glyceraldehyde 3-phosphate (R01068, EC 4.1.2.13). Catalysed by fructose-bisphosphate aldolase, class I: J3R84_14845; fructose-bisphosphate aldolase, class II: fba (J3R84_25265).
5. Glycerone phosphate <=> D-Glyceraldehyde 3-phosphate. Reaction R01015 (tpiA), as in step 1 of reaction sequence 1.
6. D-Glyceraldehyde 3-phosphate <=> 3-Phospho-D-glyceroyl phosphate. Reaction R01061 (gap), as in step 2 of reaction sequence 1.
7. 3-Phospho-D-glyceroyl phosphate <=> 3-Phospho-D-glycerate. Reaction R01512 (J3R84_14840), as in step 3 of reaction sequence 1.
8. 3-Phospho-D-glycerate <=> 2-Phospho-D-glycerate. Reaction R01518 (J3R84_18275), as in step 4 of reaction sequence 1.
9. 2-Phospho-D-glycerate <=> Phosphoenolpyruvate. Reaction R00658 (eno), as in step 5 of reaction sequence 1.
10. Phosphoenolpyruvate => Pyruvate. Reaction R00200 (pyk), as in step 6 of reaction sequence 1.

## Further reactions
Oxaloacetate => Phosphoenolpyruvate. ATP + Oxaloacetate <=> ADP + Phosphoenolpyruvate + CO2 (R00341, EC 4.1.1.49). Catalysed by phosphoenolpyruvate carboxykinase (ATP): J3R84_17915.
alpha-D-Glucose <=> beta-D-Glucose (R01602, EC 5.1.3.3). Catalysed by aldose 1-epimerase: J3R84_16890, J3R84_22125, J3R84_36650.
beta-D-Glucose => beta-D-Glucose 6-phosphate. ATP + beta-D-Glucose <=> ADP + beta-D-Glucose 6-phosphate (R01600, EC 2.7.1.2). Catalysed by glucokinase: J3R84_18260; glucokinase: J3R84_22080.
alpha-D-Glucose 6-phosphate <=> beta-D-Glucose 6-phosphate (R02739, EC 5.3.1.9). Catalysed by glucose-6-phosphate isomerase: pgi.
alpha-D-Glucose 6-phosphate <=> beta-D-Fructose 6-phosphate (R02740, EC 5.3.1.9). Catalysed by glucose-6-phosphate isomerase: pgi.
D-Fructose 6-phosphate <=> D-Fructose 1,6-bisphosphate. Diphosphate + D-Fructose 6-phosphate <=> Orthophosphate + D-Fructose 1,6-bisphosphate (R00764, EC 2.7.1.90). Catalysed by diphosphate-dependent phosphofructokinase: J3R84_11185.
Pyruvate <=> Phosphoenolpyruvate. ATP + Pyruvate + Orthophosphate <=> AMP + Phosphoenolpyruvate + Diphosphate (R00206, EC 2.7.9.1). Catalysed by pyruvate, orthophosphate dikinase: ppdK (J3R84_02950).
Acetate => Acetyl-CoA. ATP + Acetate + CoA <=> AMP + Diphosphate + Acetyl-CoA (R00235, EC 6.2.1.1). Catalysed by acetyl-CoA synthetase: J3R84_14090, acs (J3R84_17610).
Acetaldehyde <=> Acetate. Acetaldehyde + NAD+ + H2O <=> Acetate + NADH + H+ (R00710, EC 1.2.1.3). Catalysed by aldehyde dehydrogenase (NAD+): J3R84_13705, J3R84_21935, J3R84_25600, J3R84_34105, J3R84_34775.
Acetaldehyde <=> Acetate. Acetaldehyde + NADP+ + H2O <=> Acetate + NADPH + H+ (R00711, EC 1.2.1.-). Catalysed by aldehyde dehydrogenase: J3R84_12180.
Ethanol <=> Acetaldehyde. Ethanol + NADP+ <=> Acetaldehyde + NADPH + H+ (R00746, EC 1.1.1.2). Catalysed by alcohol dehydrogenase (NADP+): J3R84_14385.
Ethanol <=> Acetaldehyde. Ethanol + NAD+ <=> Acetaldehyde + NADH + H+ (R00754, EC 1.1.1.1). Catalysed by alcohol dehydrogenase: J3R84_03295; S-(hydroxymethyl)glutathione dehydrogenase / alcohol dehydrogenase: J3R84_05635, J3R84_22545, J3R84_32480; alcohol dehydrogenase, propanol-preferring: adhP (J3R84_02045).
D-Glucose 1-phosphate <=> alpha-D-Glucose 6-phosphate (R00959, EC 5.4.2.2). Catalysed by phosphoglucomutase: J3R84_15310.

## Other genes on the map
J3R84_08780: zinc-binding dehydrogenase

This pathway is Glycolysis / Gluconeogenesis - Ensifer canadensis.
KEGG pathway ecaa00010
Class: Metabolism > Carbohydrate metabolism

Glycolysis is the process of converting glucose into pyruvate and generating small amounts of ATP (energy) and NADH (reducing power). It is a central pathway that produces important precursor metabolites: six-carbon compounds of glucose-6P and fructose-6P and three-carbon compounds of glycerone-P, glyceraldehyde-3P, glycerate-3P, phosphoenolpyruvate, and pyruvate. Acetyl-CoA, another important precursor metabolite, is produced by oxidative decarboxylation of pyruvate. When the enzyme genes of this pathway are examined in completely sequenced genomes, the reaction steps of three-carbon compounds from glycerone-P to pyruvate form a conserved core module, which is found in almost all organisms and which sometimes contains operon structures in bacterial genomes. Gluconeogenesis is a synthesis pathway of glucose from noncarbohydrate precursors. It is essentially a reversal of glycolysis with minor variations of alternative paths.

## Modules complete in this genome
Glycolysis, core module involving three-carbon compounds (M00002)
Pyruvate oxidation, pyruvate => acetyl-CoA (M00307)
